A KEGG organism pathway
Organism: Helcococcus ovis (Prokaryotes > Bacteria > other Bacillota > Helcococcus)
Derived from the reference map by orthology, which does not show that the pathway is active here.

[Reactions]
- Lactosylceramide => Glucosylceramide. Lactosylceramide + H2O <=> Glucosylceramide + D-Galactose (R03355, EC 3.2.1.23). Catalysed by beta-galactosidase: EQF90_005925.
- Gangliotriaosylceramide-II3 sulfate => Lactosylceramide sulfate. Gangliotriaosylceramide-II3 sulfate + H2O <=> Lactosylceramide sulfate + N-Acetyl-D-galactosamine (R12963, EC 3.2.1.52). Catalysed by hexosaminidase: EQF90_005325.
- Globoside => alpha-D-Galactosyl-(1->4)-beta-D-galactosyl-(1->4)-beta-D-glucosyl-(1<->1)-ceramide. alpha-D-Galactosyl-(1->4)-beta-D-galactosyl-(1->4)-beta-D-glucosyl-(1<->1)-ceramide + N-Acetyl-D-galactosamine <=> Globoside + H2O (R04184, EC 3.2.1.52). Catalysed by hexosaminidase: EQF90_005325.
- N-Acetyl-D-galactosaminyl-(N-acetylneuraminyl)-D-galactosyl-D-glucosylceramide => GM3. N-Acetyl-D-galactosaminyl-(N-acetylneuraminyl)-D-galactosyl-D-glucosylceramide + H2O <=> GM3 + N-Acetyl-D-galactosamine (R04586, EC 3.2.1.52). Catalysed by hexosaminidase: EQF90_005325.
- GA2 => Lactosylceramide. GA2 + H2O <=> Lactosylceramide + N-Acetyl-D-galactosamine (R03492, EC 3.2.1.52). Catalysed by hexosaminidase: EQF90_005325.

This pathway is Sphingolipid metabolism - Helcococcus ovis.
KEGG pathway hov00600
Class: Metabolism > Lipid metabolism
